Organism: Aphanomyces euteiches. Proteins placed by automatic annotation (unreviewed entries).

Other members. Genes: Ae201684_015925 (A0A6G0WG35)

Pathway: FMN biosynthesis (cofactor biosynthesis) in Aphanomyces euteiches.
